L-histidine biosynthesis in Avibacterium avium

Class: Amino-acid biosynthesis. Proteins placed by automatic annotation (unreviewed entries).

Sub-pathway: L-histidine from 5-phospho-alpha-D-ribose 1-diphosphate
Step 1 of 9: ATP phosphoribosyltransferase (EC 2.4.2.17). Genes: hisG (NCTC11297_01742, A0A379ASK9)
  1-(5-phospho-beta-D-ribosyl)-ATP + diphosphate = 5-phospho-alpha-D-ribose 1-diphosphate + ATP [RHEA:18473]
Step 3 of 9: phosphoribosyl-AMP cyclohydrolase (EC 3.5.4.19); phosphoribosyl-ATP diphosphatase (EC 3.6.1.31). Genes: hisI (NCTC11297_01752, A0A379ASL9)
  1-(5-phospho-beta-D-ribosyl)-5'-AMP + H2O = 1-(5-phospho-beta-D-ribosyl)-5-[(5-phospho-beta-D-ribosylamino)methylideneamino]imidazole-4-carboxamide [RHEA:20049]
  1-(5-phospho-beta-D-ribosyl)-ATP + H2O = 1-(5-phospho-beta-D-ribosyl)-5'-AMP + diphosphate + H(+) [RHEA:22828]
Step 4 of 9: 1-(5-phosphoribosyl)-5-[(5-phosphoribosylamino)methylideneamino]imidazole-4-carboxamide isomerase (EC 5.3.1.16). Genes: hisA (NCTC11297_01750, A0A379ASN4)
  1-(5-phospho-beta-D-ribosyl)-5-[(5-phospho-beta-D-ribosylamino)methylideneamino]imidazole-4-carboxamide = 5-[(5-phospho-1-deoxy-D-ribulos-1-ylimino)methylamino]-1-(5-phospho-beta-D-ribosyl)imidazole-4-carboxamide [RHEA:15469]
Step 5 of 9: imidazole glycerol-phosphate synthase (EC 4.3.2.10). Genes: hisF (NCTC11297_01751, A0A379ASL8)
  5-[(5-phospho-1-deoxy-D-ribulos-1-ylimino)methylamino]-1-(5-phospho-beta-D-ribosyl)imidazole-4-carboxamide + L-glutamine = D-erythro-1-(imidazol-4-yl)glycerol 3-phosphate + 5-amino-1-(5-phospho-beta-D-ribosyl)imidazole-4-carboxamide + L-glutamate + H(+) [RHEA:24793]
Step 5 of 9: imidazole glycerol-phosphate synthase (EC 4.3.2.10); glutaminase (EC 3.5.1.2). Genes: hisH (NCTC11297_01748, A0A379ASZ9)
  5-[(5-phospho-1-deoxy-D-ribulos-1-ylimino)methylamino]-1-(5-phospho-beta-D-ribosyl)imidazole-4-carboxamide + L-glutamine = D-erythro-1-(imidazol-4-yl)glycerol 3-phosphate + 5-amino-1-(5-phospho-beta-D-ribosyl)imidazole-4-carboxamide + L-glutamate + H(+) [RHEA:24793]
  L-glutamine + H2O = L-glutamate + NH4(+) [RHEA:15889]
Step 6 of 9: imidazoleglycerol-phosphate dehydratase (EC 4.2.1.19); histidinol-phosphatase (EC 3.1.3.15). Genes: hisB (NCTC11297_01746, A0A379ATH5)
  D-erythro-1-(imidazol-4-yl)glycerol 3-phosphate = 3-(imidazol-4-yl)-2-oxopropyl phosphate + H2O [RHEA:11040]
  L-histidinol phosphate + H2O = L-histidinol + phosphate [RHEA:14465]
Step 7 of 9: histidinol-phosphate transaminase (EC 2.6.1.9). Genes: hisC1 (NCTC11297_00618, A0A379APG9), hisC2 (NCTC11297_01744, A0A379AST8)
  L-histidinol phosphate + 2-oxoglutarate = 3-(imidazol-4-yl)-2-oxopropyl phosphate + L-glutamate [RHEA:23744]
Step 9 of 9: histidinol dehydrogenase (EC 1.1.1.23). Genes: hisD (NCTC11297_01743, A0A379ASW4)
  L-histidinol + 2 NAD(+) + H2O = L-histidine + 2 NADH + 3 H(+) [RHEA:20641]
